L-proline biosynthesis in Toxoplasma gondii VEG

Class: Amino-acid biosynthesis. Proteins placed by automatic annotation (unreviewed entries).

Sub-pathway: L-glutamate 5-semialdehyde from L-glutamate
Step 2 of 2: glutamate-5-semialdehyde dehydrogenase (EC 1.2.1.41). Genes: TGVEG_270550 (B9PHW6)
  L-glutamate 5-semialdehyde + phosphate + NADP(+) = L-glutamyl 5-phosphate + NADPH + H(+) [RHEA:19541]

Sub-pathway: L-glutamate 5-semialdehyde from L-ornithine
Step 1 of 1: ornithine aminotransferase (EC 2.6.1.13). Genes: TGVEG_269110 (B9Q5G8)
  a 2-oxocarboxylate + L-ornithine = L-glutamate 5-semialdehyde + an L-alpha-amino acid [RHEA:13877]

Sub-pathway: L-proline from L-glutamate 5-semialdehyde
Step 1 of 1: pyrroline-5-carboxylate reductase (EC 1.5.1.2). Genes: TGVEG_236070 (V4YRT0)
  L-proline + NADP(+) = (S)-1-pyrroline-5-carboxylate + NADPH + 2 H(+) [RHEA:14109]
